Gut microbiome atlas model msp_0407: Streptomycin biosynthesis
Organism: unclassified Gemmiger (metagenomic species pangenome msp_0407)
7 reactions.
The model file names no subsystems; reactions are grouped by the subsystem or pathway that their identifiers have in BiGG, VMH, KEGG or MetaCyc, so a group may be only a fragment of its pathway.

reaction | equation | compartment | EC | gene rule | PMID
ATP:D-glucose 6-phosphotransferase | ATP + D-Glucose => ADP + D-glucose-6-phosphate | cytosol | 2.7.1.1, 2.7.1.2 | - | -
myo-Inositol:NAD+ 2-oxidoreductase | NADH + H+ + 2-Inosose => NAD + L-Inositol | cytosol | 1.1.1.18 | - | -
1D-myo-Inositol 3-phosphate phosphahydrolase | H2O + Inositol 3-phosphate => Phosphate + H+ + L-Inositol | cytosol | 3.1.3.25 | - | -
dTTP:alpha-D-glucose-1-phosphate thymidylyltransferase | Glucose-1-phosphate + TTP <=> PPi + dTDPglucose | cytosol | 2.7.7.24, 2.7.7.33 | - | -
dTDPglucose 4,6-hydro-lyase | dTDPglucose => H2O + dTDP-4-oxo-6-deoxy-D-glucose | cytosol | 4.2.1.46 | - | -
dTDP-4-dehydro-6-deoxy-D-glucose 3,5-epimerase | dTDP-4-oxo-6-deoxy-D-glucose <=> dTDP-4-oxo-L-rhamnose | cytosol | 5.1.3.13 | - | -
dTDP-6-deoxy-L-mannose:NADP+ 4-oxidoreductase | NADPH + H+ + dTDP-4-oxo-L-rhamnose => NADP + dTDP-rhamnose | cytosol | 1.1.1.133 | - | -